# Protein biosynthesis > translation initiation > Pre-Initiation Complex (PIC) module > eIF2 Met-tRNA binding factor activity > eIF2 Met-tRNA binding factor complex > component eIF2-alpha

Organism: Vanilla planifolia
Source: MapMan bin assignment (PLAZA 5.0)

Genes assigned to this bin (1):
- HPP92_023907

Identifier: 17.4.1.2.1.1
Parent bin: Protein biosynthesis > translation initiation > Pre-Initiation Complex (PIC) module > eIF2 Met-tRNA binding factor activity > eIF2 Met-tRNA binding factor complex
